Organism: Nocardioides thalensis. Proteins placed by automatic annotation (unreviewed entries).

Other members. Genes: pafA (HNR19_002083, A0A853C1A7), pup (HNR19_002079, A0A853C2H2), prcB (HNR19_002080, A0A853C3W1), prcA (HNR19_002081, A0A853C537)

Pathway: proteasomal Pup-dependent pathway (protein degradation) in Nocardioides thalensis.
